L-asparagine biosynthesis in Cedecea lapagei

Class: Amino-acid biosynthesis. Proteins placed by automatic annotation (unreviewed entries).

Sub-pathway: L-asparagine from L-aspartate (ammonia route)
Step 1 of 1: aspartate--ammonia ligase (EC 6.3.1.1). Genes: asnA (NCTC11466_04624, A0A3S4J629)
  L-aspartate + NH4(+) + ATP = L-asparagine + AMP + diphosphate + H(+) [RHEA:11372]
